One subsystem of KBase model GCF_001021975.1, a genome-scale metabolic model of Chryseobacterium gallinarum: 44 reactions and 35 genes.
The model file names no subsystems; reactions are grouped by the subsystem or pathway that their identifiers have in BiGG, VMH, KEGG or MetaCyc, so a group may be only a fragment of its pathway.

1. ATP:CMP phosphotransferase, EC 2.7.4.14, 2.7.4.25
   ATP + CMP + H+ <=> ADP + CDP  (cytosol)
   Genes: OK18_RS17995
   KEGG R00512

2. 2'-Deoxycytidine diphosphate:oxidized-thioredoxin 2'-oxidoreductase, EC 1.17.4.1
   CDP + trdrd => H2O + dCDP + trdox  (cytosol)
   Genes: OK18_RS02725 or OK18_RS02735
   KEGG R02024

3. ATP:dCDP phosphotransferase, EC 2.7.4.6
   ATP + dCDP <=> ADP + dCTP  (cytosol)
   Genes: OK18_RS16500
   KEGG R02326

4. ATP:dCMP phosphotransferase, EC 2.7.4.14, 2.7.4.25
   ATP + H+ + dCMP <=> ADP + dCDP  (cytosol)
   Genes: OK18_RS17995
   KEGG R01665

5. NADPH:oxidized-thioredoxin oxidoreductase, EC 1.6.4.5, 1.8.1.9
   NADPH + H+ + trdox <=> NADP + trdrd  (cytosol)
   Genes: OK18_RS04130 and OK18_RS12405 and OK18_RS15820 and OK18_RS02695 and OK18_RS01530
   KEGG R02016

6. 2'-Deoxyuridine 5'-diphosphate:oxidized-thioredoxin 2'-oxidoreductase, EC 1.17.4.1
   UDP + trdrd => H2O + dUDP + trdox  (cytosol)
   Genes: OK18_RS02725 or OK18_RS02735
   KEGG R02018

7. ATP:dUDP phosphotransferase, EC 2.7.4.6
   ATP + dUDP <=> ADP + dUTP  (cytosol)
   Genes: OK18_RS16500
   KEGG R02331

8. ATP:CDP phosphotransferase, EC 2.7.4.6
   ATP + CDP <=> ADP + CTP  (cytosol)
   Genes: OK18_RS16500
   KEGG R00570

9. UTP:ammonia ligase(ADP-forming), EC 6.3.4.2
   ATP + NH3 + UTP <=> ADP + Phosphate + CTP + 2 H+  (cytosol)
   Genes: OK18_RS04540
   KEGG R00571

10. 2'-Deoxycytidine 5'-monophosphate phosphohydrolase, EC 3.1.3.-, 3.1.3.5
   H2O + dCMP => Phosphate + Deoxycytidine  (cytosol)
   Genes: OK18_RS11990 and OK18_RS11995
   KEGG R01664

11. Deoxycytidine aminohydrolase, EC 3.5.4.14, 3.5.4.5
   H2O + H+ + Deoxycytidine => NH3 + Deoxyuridine  (cytosol)
   Genes: OK18_RS01835 and OK18_RS04840
   KEGG R02485

12. ATP:deoxyuridine 5'-phosphotransferase, EC 2.7.1.21
   ATP + Deoxyuridine <=> ADP + H+ + dUMP  (cytosol)
   Genes: OK18_RS07665
   KEGG R02099

13. 2'-Deoxyuridine 5'-monophosphate phosphohydrolase, EC 3.1.3.5
   H2O + dUMP => Phosphate + Deoxyuridine  (cytosol)
   Genes: (OK18_RS11990 and OK18_RS11995) or OK18_RS07710
   KEGG R02102

14. deoxyuridine:orthophosphate 2-deoxy-D-ribosyltransferase, EC 2.4.2.1, 2.4.2.23, 2.4.2.3
   Phosphate + Deoxyuridine <=> Uracil + deoxyribose-1-phosphate  (cytosol)
   Genes: OK18_RS16750 and OK18_RS04785 and OK18_RS11715
   KEGG R02484

15. uracil hydro-lyase (adding D-ribose 5-phosphate;pseudouridine-5'-phosphate-forming), EC 3.2.-.-, 4.2.1.70
   Uracil + ribose-5-phosphate => H2O + Pseudouridine 5'-phosphate  (cytosol)
   Genes: (OK18_RS04775 and OK18_RS14235) or (OK18_RS17545 and OK18_RS11270)
   KEGG R01055

16. UMP:diphosphate phospho-alpha-D-ribosyltransferase, EC 2.4.2.9
   Uracil + PRPP => PPi + H+ + UMP  (cytosol)
   Genes: OK18_RS03195
   KEGG R00966

17. Uridine 5'-monophosphate phosphohydrolase, EC 3.1.3.5
   H2O + UMP => Phosphate + Uridine  (cytosol)
   Genes: OK18_RS11990 and OK18_RS11995
   KEGG R00963

18. GTP:uridine 5'-phosphotransferase, EC 2.7.1.48
   GTP + Uridine <=> GDP + H+ + UMP  (cytosol)
   Genes: OK18_RS18600
   KEGG R00968

19. ATP:uridine 5'-phosphotransferase, EC 2.7.1.48
   ATP + Uridine <=> ADP + H+ + UMP  (cytosol)
   Genes: OK18_RS18600
   KEGG R00964

20. ITP:uridine 5'-phosphotransferase, EC 2.7.1.48
   ITP + Uridine <=> H+ + IDP + UMP  (cytosol)
   Genes: OK18_RS18600
   KEGG R00970

21. ITP:cytidine 5'-phosphotransferase, EC 2.7.1.48
   ITP + Cytidine <=> CMP + H+ + IDP  (cytosol)
   Genes: OK18_RS17995
   KEGG R00962

22. ATP:UMP phosphotransferase, EC 2.7.4.14, 2.7.4.22, 2.7.4.4
   ATP + H+ + UMP => ADP + UDP  (cytosol)
   KEGG R00158

23. UDP-glucose glucophosphohydrolase, EC 3.6.1.45, 3.6.1.8, 3.6.1.9
   2 H+ + Glucose-1-phosphate + UMP => H2O + UDP-glucose  (cytosol)
   KEGG R00287

24. 5,10-Methylenetetrahydrofolate:dUMP C-methyltransferase, EC 2.1.1.45
   5-10-Methylenetetrahydrofolate + dUMP => dTMP + Dihydrofolate  (cytosol)
   Genes: OK18_RS01715
   KEGG R02101

25. Thymidylate 5'-phosphohydrolase, EC 3.1.3.35, 3.1.3.5
   H2O + dTMP => Phosphate + Thymidine  (cytosol)
   Genes: OK18_RS11990 and OK18_RS11995
   KEGG R01569

26. ATP:thymidine 5'-phosphotransferase, EC 2.7.1.21
   ATP + Thymidine <=> ADP + H+ + dTMP  (cytosol)
   Genes: OK18_RS07665
   KEGG R01567

27. ATP:dTMP phosphotransferase, EC 2.7.4.12, 2.7.4.13, 2.7.4.9
   ATP + H+ + dTMP => ADP + dTDP  (cytosol)
   KEGG R02094

28. ATP:dTDP phosphotransferase, EC 2.7.4.6
   ATP + dTDP <=> ADP + TTP  (cytosol)
   Genes: OK18_RS16500
   KEGG R02093

29. Cytosine aminohydrolase, EC 3.5.4.1
   H2O + H+ + Cytosine => NH3 + Uracil  (cytosol)
   Genes: OK18_RS01775 and OK18_RS01760
   KEGG R00974

30. dCMP aminohydrolase, EC 3.5.4.12
   H2O + H+ + dCMP => NH3 + dUMP  (cytosol)
   Genes: OK18_RS06380
   KEGG R01663

31. Orotidine-5'-phosphate:diphosphate phospho-alpha-D-ribosyl-transferase, EC 2.4.2.10
   PRPP + Orotate => PPi + H+ + Orotidylic acid  (cytosol)
   Genes: OK18_RS03680
   KEGG R01870

32. orotidine-5'-phosphate carboxy-lyase (UMP-forming), EC 4.1.1.23
   H+ + Orotidylic acid => CO2 + UMP  (cytosol)
   KEGG R00965

33. (S)-Dihydroorotate amidohydrolase, EC 3.5.2.3
   H2O + S-Dihydroorotate <=> H+ + N-Carbamoyl-L-aspartate  (cytosol)
   Genes: OK18_RS10775
   KEGG R01993

34. Cytidine-5'-monophosphate phosphohydrolase, EC 3.1.3.5, 3.1.3.91
   H2O + CMP => Phosphate + Cytidine  (cytosol)
   Genes: OK18_RS11990 and OK18_RS11995
   KEGG R00511

35. GTP:cytidine 5'-phosphotransferase, EC 2.7.1.-, 2.7.1.48
   GTP + Cytidine <=> GDP + CMP + H+  (cytosol)
   Genes: OK18_RS18600
   KEGG R00517

36. ATP:cytidine 5'-phosphotransferase, EC 2.7.1.-, 2.7.1.213, 2.7.1.48
   ATP + Cytidine <=> ADP + CMP + H+  (cytosol)
   Genes: OK18_RS18600
   KEGG R00513

37. UTP:cytidine 5'-phosphotransferase, EC 2.7.1.48
   UTP + Cytidine <=> UDP + CMP + H+  (cytosol)
   Genes: OK18_RS18600
   KEGG R00516

38. Cytidine aminohydrolase, EC 3.5.4.5
   H2O + H+ + Cytidine => NH3 + Uridine  (cytosol)
   Genes: OK18_RS04840 and OK18_RS01835
   KEGG R01878

39. 5-Methylcytosine aminohydrolase, EC 3.5.4.1
   H2O + H+ + 5-Methylcytosine => NH3 + Thymine  (cytosol)
   Genes: OK18_RS01775 and OK18_RS01760
   KEGG R01411

40. P1,P4-bis(5'-uridyl)-tetraphosphate uridylohydrolase, EC 3.6.1.17
   H2O + UppppU => UTP + H+ + UMP  (cytosol)
   Genes: OK18_RS01190
   KEGG R00969

41. UTP:L-glutamine amido-ligase (ADP-forming), EC 6.3.4.2
   H2O + ATP + L-Glutamine + UTP => ADP + Phosphate + L-Glutamate + CTP + 2 H+  (cytosol)
   Genes: OK18_RS04540
   KEGG R00573

42. ATP:UDP phosphotransferase, EC 2.7.4.6
   ATP + UDP <=> ADP + UTP  (cytosol)
   Genes: OK18_RS16500
   KEGG R00156

43. hydrogen-carbonate:L-glutamine amido-ligase (ADP-forming, carbamate-phosphorylating), EC 6.3.5.5
   H2O + 2 ATP + L-Glutamine + H2CO3 => 2 ADP + Phosphate + L-Glutamate + 2 H+ + Carbamoylphosphate  (cytosol)
   Genes: OK18_RS15725 and OK18_RS15715
   KEGG R00575

44. Carbamoyl-phosphate:L-aspartate carbamoyltransferase, EC 2.1.3.2
   L-Aspartate + Carbamoylphosphate => Phosphate + H+ + N-Carbamoyl-L-aspartate  (cytosol)
   Genes: OK18_RS15710
   KEGG R01397

Genes: OK18_RS17995, OK18_RS16500, OK18_RS11990, OK18_RS11995, OK18_RS01775, OK18_RS01760, OK18_RS06380, OK18_RS03680, OK18_RS10775, OK18_RS18600, OK18_RS07665, OK18_RS04775, OK18_RS14235, OK18_RS17545, OK18_RS11270, OK18_RS03195, OK18_RS04540, OK18_RS15710, OK18_RS01190, OK18_RS15725, OK18_RS15715, OK18_RS01835, OK18_RS04840, OK18_RS02725, OK18_RS02735, OK18_RS07710, OK18_RS16750, OK18_RS04785, OK18_RS11715, OK18_RS04130, OK18_RS12405, OK18_RS15820, OK18_RS02695, OK18_RS01530, OK18_RS01715

Subsystem: Pyrimidine metabolism